# Vancomycin resistance - Paraglaciecola psychrophila
KEGG pathway gps01502
Organism: Paraglaciecola psychrophila (Prokaryotes > Bacteria > other Gammaproteobacteria > Paraglaciecola)
Derived from the reference map by orthology, which does not show that the pathway is active here.
Class: Human Diseases > Drug resistance: antimicrobial

[Genes]
C427_0921: D-alanine/D-alanine ligase [K01921; EC 6.3.2.4]
C427_2461: alanine racemase [K01775; EC 5.1.1.1]
C427_4321: hypothetical protein [K01775; EC 5.1.1.1]
C427_0915: UDP-N-acetylmuramoylalanyl-D-glutamyl-2,6-diaminopimelate--D-alanyl-D-alanyl ligase [K01929; EC 6.3.2.10]
mraY (C427_0916): phospho-N-acetylmuramoyl-pentapeptide-transferase [K01000; EC 2.7.8.13]
C427_0919: UDP-N-acetylglucosamine-N-acetylmuramyl-(pentapeptide) pyrophosphoryl-undecaprenol N-acetylglucosamine transferase [K02563; EC 2.4.1.227]
